Protein modification > phosphorylation > CMGC protein kinase superfamily > protein kinase (DYRK)
Spirodela polyrhiza, MapMan bin assignment (PLAZA 5.0)

Identifier: 18.4.3.3
Parent bin: Protein modification > phosphorylation > CMGC protein kinase superfamily

Genes assigned to this bin (5):
- Spipo4G0003900
- Spipo31G0005900
- Spipo23G0035300
- Spipo4G0003800
- Spipo5G0078200
